Organism: Shigella dysenteriae Sd197. Proteins placed by automatic annotation (unreviewed entries).

Member: 3-deoxy-manno-octulosonate-8-phosphatase (EC 3.1.3.45). Genes: yrbI (SDY_3379, Q32BD5)
  3-deoxy-alpha-D-manno-2-octulosonate-8-phosphate + H2O = 3-deoxy-alpha-D-manno-oct-2-ulosonate + phosphate [RHEA:11500]
Member: Kdo2-lipid IVA acyltransferase (EC 2.3.1.241). Genes: htrB (SDY_2293, Q32E85)
  an alpha-Kdo-(2->4)-alpha-Kdo-(2->6)-lipid IVA + a fatty acyl-[ACP] = an alpha-Kdo-(2->4)-alpha-Kdo-(2->6)-(acyl)-lipid IVA + holo-[ACP] [RHEA:69396]
Member: acyl-Kdo2-lipid IVA acyltransferase (EC 2.3.1.243). Genes: msbB2 (SDY_P110, Q326Y5), msbB (SDY_1142, Q32HA6)
  an alpha-Kdo-(2->4)-alpha-Kdo-(2->6)-(acyl)-lipid IVA + a fatty acyl-[ACP] = an alpha-Kdo-(2->4)-alpha-Kdo-(2->6)-lipid A + holo-[ACP] [RHEA:69400]
Member: Kdo2-lipid IVA palmitoleoyltransferase (EC 2.3.1.242). Genes: ddg (SDY_2576, Q32DG5)
  an alpha-Kdo-(2->4)-alpha-Kdo-(2->6)-lipid IVA + a fatty acyl-[ACP] = an acyl-alpha-Kdo-(2->4)-alpha-Kdo-(2->6)-lipid IVA + holo-[ACP] [RHEA:74287]
Member: Kdo2-lipid A phosphotransferase (EC 2.7.4.29). Genes: lpxT (SDY_0905, Q32HX4)
  an alpha-Kdo-(2->4)-alpha-Kdo-(2->6)-lipid A + di-trans,octa-cis-undecaprenyl diphosphate = an alpha-D-Kdo-(2->4)-alpha-D-Kdo-(2->6)-lipid A 1-diphosphate + di-trans,octa-cis-undecaprenyl phosphate [RHEA:74291]

Pathway: lipopolysaccharide biosynthesis (bacterial outer membrane biogenesis) in Shigella dysenteriae Sd197.
